Cysteine biosynthesis in Fictibacillus phosphorivorans G25-29

Genome GCF_001629705.1 (Bacilli); 6 of 8 orthologous groups present.

- MET3, Sulfate adenylyltransferase small subunit (COG2046; EC 2.7.7.4): ABE65_RS07655 (WP_066393196.1, 376 aa), ABE65_RS10045 (WP_066394296.1, 398 aa)
- CysC, Adenylylsulfate kinase (COG0529; EC 2.7.1.25): ABE65_RS07660 (WP_082861348.1, 201 aa), ABE65_RS10040 (WP_066394293.1, 199 aa)
- CysH, Phosphoadenylyl sulfate (PAPS) reductase (COG0175; EC 1.8.4.8): ABE65_RS10050 (WP_066394299.1, 237 aa)
- CysI, Sulfite reductase beta subunit (hemoprotein) (COG0155; EC 1.8.1.2): ABE65_RS10035 (WP_066394291.1, 542 aa)
- CysE, Serine acetyltransferase (COG1045; EC 2.3.1.30): ABE65_RS00495 (WP_066390613.1, 215 aa), ABE65_RS18180 (WP_066398074.1, 202 aa)
- CysK, Cysteine synthase (COG0031; EC 2.5.1.47): ABE65_RS00375 (WP_066390567.1, 308 aa), ABE65_RS14680 (WP_066396414.1, 307 aa), ABE65_RS15910 (WP_066396943.1, 310 aa)
Not found in this genome: CysN (COG2895), CysJ (COG0369)
